MapMan bin: Multi-process regulation > TOR (Target Of Rapamycin) signalling > TOR kinase substrates
Species: Prasinoderma coloniale
Database: MapMan bin assignment (PLAZA 5.0)
Identifier: 27.10.2
Parent bin: Multi-process regulation > TOR (Target Of Rapamycin) signalling
Child terms with annotated genes: Multi-process regulation > TOR (Target Of Rapamycin) signalling > TOR kinase substrates > TOR-dependent ribosomal protein S6 kinase (S6K) (1); Multi-process regulation > TOR (Target Of Rapamycin) signalling > TOR kinase substrates > S6K-dependent protein translation regulator (MRF) (2)

Multi-process regulation > TOR (Target Of Rapamycin) signalling > TOR kinase substrates > TOR-dependent ribosomal protein S6 kinase (S6K) (1):
- PRCOL_00006653

Multi-process regulation > TOR (Target Of Rapamycin) signalling > TOR kinase substrates > S6K-dependent protein translation regulator (MRF) (2):
- PRCOL_00006541
- PRCOL_00004352
